MapMan bin: Cytoskeleton organisation > microfilament network > actin organisation > regulator protein (WALLIN)
Species: Citrus clementina
Database: MapMan bin assignment (PLAZA 5.0)
Identifier: 20.2.3.3
Parent bin: Cytoskeleton organisation > microfilament network > actin organisation

Genes assigned to this bin (1):
- LOC18040546 (WEB family protein At1g75720)
